Phosphatidylglycerol biosynthesis in Photobacterium indicum

Class: Phospholipid metabolism. Proteins placed by automatic annotation (unreviewed entries).

Sub-pathway: phosphatidylglycerol from CDP-diacylglycerol
Step 2 of 2: phosphatidylglycerophosphatase (EC 3.1.3.27). Genes: C9J47_09990 (A0A2T3LC08)
  a 1,2-diacyl-sn-glycero-3-phospho-(1'-sn-glycero-3'-phosphate) + H2O = a 1,2-diacyl-sn-glycero-3-phospho-(1'-sn-glycerol) + phosphate [RHEA:33751]
